Organism: Setaria viridis
Source: MapMan bin assignment (PLAZA 5.0)

Genes assigned to this bin (1):
- LOC117848395

MapMan bin: Coenzyme metabolism > FMN/FAD biosynthesis > monofunctional GTP cyclohydrolase II (RibA)
Identifier: 7.10.2
Parent bin: Coenzyme metabolism > FMN/FAD biosynthesis
